Organism: Parapedobacter indicus. Proteins placed by automatic annotation (unreviewed entries).

Member: 3-deoxy-8-phosphooctulonate synthase (EC 2.5.1.55). Genes: SAMN05444682_10457 (A0A1I3IEC6)
  D-arabinose 5-phosphate + phosphoenolpyruvate + H2O = 3-deoxy-alpha-D-manno-2-octulosonate-8-phosphate + phosphate [RHEA:14053]

Pathway: lipopolysaccharide biosynthesis (bacterial outer membrane biogenesis) in Parapedobacter indicus.
